Organism: Xylaria flabelliformis. Proteins placed by automatic annotation (unreviewed entries).

Other members. Genes: FHL15_010839 (A0A553HJZ1), FHL15_009958 (A0A553HMF6), FHL15_007700 (A0A553HU37), FHL15_007469 (A0A553HUS4), FHL15_006962 (A0A553HVX4), FHL15_005642 (A0A553HZJ1), FHL15_002841 (A0A553I7D8)

Pathway: L-arabinan degradation (glycan metabolism) in Xylaria flabelliformis.
